Organism: Maricaulis maris MCS10. Proteins placed by automatic annotation (unreviewed entries).

Sub-pathway: menaquinol from 1,4-dihydroxy-2-naphthoate
Step 2 of 2: demethylmenaquinone methyltransferase (EC 2.1.1.163); 2-methoxy-6-polyprenyl-1,4-benzoquinol methylase (EC 2.1.1.201). Genes: ubiE (Mmar10_3074, Q0AK40)
  a 2-demethylmenaquinol + S-adenosyl-L-methionine = a menaquinol + S-adenosyl-L-homocysteine + H(+) [RHEA:42640]
  a 2-methoxy-6-(all-trans-polyprenyl)benzene-1,4-diol + S-adenosyl-L-methionine = a 5-methoxy-2-methyl-3-(all-trans-polyprenyl)benzene-1,4-diol + S-adenosyl-L-homocysteine + H(+) [RHEA:28286]

Pathway: menaquinone biosynthesis (quinol/quinone metabolism) in Maricaulis maris MCS10.
